Gut microbiome atlas model msp_0447: Reactions with no subsystem (part 3 of 3)
Organism: Firmicutes bacterium CAG:272 (metagenomic species pangenome msp_0447)
460 reactions.

307. rxn06889, EC 1.1.1.1
   cis-3-Chloro-2-propene-1-ol → 2 H+ + cis-3-Chloroallyl aldehyde  (cytosol)

308. Formyl-L-methionyl peptide amidohydrolase, EC 3.5.1.88
   H2O + Formyl-L-methionyl peptide ⇌ Formate + H+ + Methionyl peptide  (cytosol)

309. rxn07056, EC 3.5.1.1, 3.5.1.2, 3.5.1.3, 3.5.1.4, 3.5.1.5, 3.5.1.6, 3.5.1.12, 3.5.1.19, 3.5.1.20, 3.5.1.29, 3.5.1.30, 3.5.1.35, 3.5.1.38, 3.5.1.42, 3.5.1.43, 3.5.1.44
   H2O + Amide → NH3 + Carboxylic acid  (cytosol)

310. rxn07059, EC 3.5.3.5, 3.5.3.6, 3.5.3.9, 3.5.3.12, 3.5.3.13
   NH3 + Amide → H2O + H+ + Amidines  (cytosol)

311. alpha-D-glucuronate:N-acetyl-beta-D-galactosaminyl-(1->4)-beta-D-, EC 2.4.1.226
   UDPglucuronate + N-Acetyl-beta-D-galactosaminyl-(1->4)-beta-D- glucuronosylproteoglycan ⇌ UDP + beta-D-Glucuronosyl-(1->3)-N-acetyl-beta-D-galactosaminyl-(1->4)- beta-D-glucuronosylproteoglycan  (cytosol)

312. 3-oxoacyl-[acyl-carrier-protein] reductase (n-C12:1), EC 1.1.1.100
   NADPH + H+ + 3-oxo-cis-dodec-5-enoyl-[acyl-carrier protein] → NADP + (R)-3-hydroxy-cis-dodec-5-enoyl-[acyl-carrier protein]  (cytosol)

313. 3-oxoacyl-[acyl-carrier-protein] reductase (n-C14:1), EC 1.1.1.100
   NADPH + H+ + 3-oxo-cis-myristol-7-eoyl-[acyl-carrier protein] → NADP + (R)-3-hydroxy-cis-myristol-7-eoyl-[acyl-carrier protein]  (cytosol)

314. 3-oxoacyl-[acyl-carrier-protein] reductase (n-C16:1), EC 1.1.1.100
   NADPH + H+ + 3-oxo-cis-palm-9-eoyl-[acyl-carrier protein] → NADP + (R)-3-hydroxy-cis-palm-9-eoyl-[acyl-carrier protein]  (cytosol)

315. 3-oxoacyl-[acyl-carrier-protein] reductase (n-C18:0), EC 1.1.1.100
   NADPH + H+ + 3-Oxooctadecanoyl-[acyl-carrier protein] → NADP + R-3-Hydroxyoctadecanoyl-acyl-carrierprotein-  (cytosol)

316. 3-oxoacyl-[acyl-carrier-protein] reductase (n-C18:1), EC 1.1.1.100
   NADPH + H+ + 3-oxo-cis-vacc-11-enoyl-[acyl-carrier protein] → NADP + (R)-3-hydroxy-cis-vacc-11-enoyl-[acyl-carrier protein]  (cytosol)

317. 3-oxoacyl-[acyl-carrier-protein] reductase (n-C4:0), EC 1.1.1.100
   NADPH + H+ + Acetoacetyl-ACP → NADP + (R)-3-Hydroxyacyl-[acyl-carrier protein]  (cytosol)

318. Arbutin 6-phosphate glucohydrolase, EC 3.2.1.86
   H2O + Arbutin-6P → D-glucose-6-phosphate + Quinol  (cytosol)

319. Biotin synthase, EC 2.8.1.6
   S-Adenosyl-L-methionine + S + Dethiobiotin → L-Methionine + H+ + BIOT + 5'-Deoxyadenosine  (cytosol)

320. diacylglycerol kinase (n-C12:0), EC 2.7.1.107
   ATP + 1,2-Diacyl-sn-glycerol didodecanoyl → ADP + 1,2-didodecanoyl-sn-glycerol 3-phosphate  (cytosol)

321. diacylglycerol kinase (n-C14:0), EC 2.7.1.107
   ATP + 1,2-Diacyl-sn-glycerol ditetradecanoyl → ADP + 1,2-ditetradecanoyl-sn-glycerol 3-phosphate  (cytosol)

322. diacylglycerol kinase (n-C14:1), EC 2.7.1.107
   ATP + 1,2-Diacyl-sn-glycerol ditetradec-7-enoyl → ADP + 1,2-ditetradec-7-enoyl-sn-glycerol 3-phosphate  (cytosol)

323. diacylglycerol kinase (n-C16:0), EC 2.7.1.107
   ATP + 1,2-Diacyl-sn-glycerol dihexadecanoyl → ADP + 1,2-dihexadecanoyl-sn-glycerol 3-phosphate  (cytosol)

324. diacylglycerol kinase (n-C16:1), EC 2.7.1.107
   ATP + 1,2-Diacyl-sn-glycerol dihexadec-9-enoyl → ADP + 1,2-dihexadec-9-enoyl-sn-glycerol 3-phosphate  (cytosol)

325. diacylglycerol kinase (n-C18:0), EC 2.7.1.107
   ATP + 1,2-Diacyl-sn-glycerol dioctadecanoyl → ADP + 1,2-dioctadecanoyl-sn-glycerol 3-phosphate  (cytosol)

326. diacylglycerol kinase (n-C18:1), EC 2.7.1.107
   ATP + 1,2-Diacyl-sn-glycerol dioctadec-11-enoyl → ADP + 1,2-dioctadec-11-enoyl-sn-glycerol 3-phosphate  (cytosol)

327. enoyl-[acyl-carrier-protein] reductase (NADH) (n-C12:1), EC 1.3.1.9
   NADH + H+ + trans-3-cis-5-dodecenoyl-[acyl-carrier protein] → NAD + cis-dodec-5-enoyl-[acyl-carrier protein]  (cytosol)

328. enoyl-[acyl-carrier-protein] reductase (NADH) (n-C14:1), EC 1.3.1.9
   NADH + H+ + trans-3-cis-7-myristoleoyl-[acyl-carrier protein] → NAD + Tetradecenoyl-ACP  (cytosol)

329. fatty-acyl-ACP hydrolase, EC 3.1.2.14
   H2O + Tetradecenoyl-ACP → H+ + ACP + tetradecenoate  (cytosol)

330. enoyl-[acyl-carrier-protein] reductase (NADH) (n-C16:1), EC 1.3.1.9
   NADH + H+ + trans-3-cis-9-palmitoleoyl-[acyl-carrier protein] → NAD + Hexadecenoyl-ACP  (cytosol)

331. fatty-acyl-ACP hydrolase, EC 3.1.2.14
   H2O + Hexadecenoyl-ACP → H+ + ACP + hexadecenoate  (cytosol)

332. enoyl-[acyl-carrier-protein] reductase (NADH) (n-C18:0), EC 1.3.1.9
   NADH + H+ + trans-octadec-2-enoyl-[acyl-carrier protein] → NAD + Octadecanoyl-ACP  (cytosol)

333. enoyl-[acyl-carrier-protein] reductase (NADH) (n-C18:1), EC 1.3.1.9
   NADH + H+ + trans-3-cis-11-vacceoyl-[acyl-carrier protein] → NAD + Octadecenoyl-ACP  (cytosol)

334. fatty-acyl-ACP hydrolase, EC 3.1.2.14
   H2O + Octadecenoyl-ACP → H+ + ACP + octadecenoate  (cytosol)

335. fatty-acid-CoA ligase (decanoate transport via vectoral Co-A coupling), EC 6.2.1.3
   ATP + CoA + H+ + Decanoate → PPi + AMP + Decanoyl-CoA  (cytosol)

336. fatty-acid-CoA ligase (hexanoate transport via vectoral Co-A coupling), EC 6.2.1.3
   ATP + CoA + H+ + Hexanoate → PPi + AMP + Hexanoyl-CoA  (cytosol)

337. fatty-acid-CoA ligase (octanoate transport via vectoral Co-A coupling), EC 6.2.1.3
   ATP + CoA + H+ + octanoate → PPi + AMP + Octanoyl-CoA  (cytosol)

338. Glycerophosphodiester phosphodiesterase (Glycerophosphoserine), EC 3.1.4.46
   H2O + Glycerophosphoserine → L-Serine + Glycerol-3-phosphate  (cytosol)

339. Phosphatidylserine syntase (Ecoli), EC 2.7.8.8
   L-Serine + CDP-diacylglycerol → CMP + phosphatidylserine (Ecoli)  (cytosol)

340. Phosphatidylserine decarboxylase (Ecoli), EC 4.1.1.65
   H+ + phosphatidylserine (Ecoli) → CO2 + Phosphatidylethanolamine (Ecoli)  (cytosol)

341. Lysophospholipase L1 (2-acylglycerophosphoethanolamine, n-C12:0) (periplasm), EC 3.1.1.5
   H2O + 1-Acyl-sn-glycero-3-phosphoethanolamine dodecanoyl → H+ + Glycerophosphoethanolamine + ddca  (cytosol)

342. Lysophospholipase L1 (2-acylglycerophosphoethanolamine, n-C14:0) (periplasm), EC 3.1.1.5
   H2O + 1-Acyl-sn-glycero-3-phosphoethanolamine tetradecanoyl → H+ + Glycerophosphoethanolamine + Myristic acid  (cytosol)

343. Lysophospholipase L1 (2-acylglycerophosphoethanolamine, n-C14:1) (periplasm), EC 3.1.1.5
   H2O + 1-Acyl-sn-glycero-3-phosphoethanolamine tetradec-7-enoyl → H+ + Glycerophosphoethanolamine + tetradecenoate  (cytosol)

344. Lysophospholipase L1 (2-acylglycerophosphoethanolamine, n-C16:0) (periplasm), EC 3.1.1.5
   H2O + 1-Acyl-sn-glycero-3-phosphoethanolamine hexadecanoyl → H+ + Palmitate + Glycerophosphoethanolamine  (cytosol)

345. Lysophospholipase L1 (2-acylglycerophosphoethanolamine, n-C16:1) (periplasm), EC 3.1.1.5
   H2O + 1-Acyl-sn-glycero-3-phosphoethanolamine hexadec-9-enoyl → H+ + Glycerophosphoethanolamine + hexadecenoate  (cytosol)

346. Lysophospholipase L1 (2-acylglycerophosphoethanolamine, n-C18:0) (periplasm), EC 3.1.1.5
   H2O + H+ + L-2-Lysophosphatidylethanolamine → Glycerophosphoethanolamine + ocdca  (cytosol)

347. Lysophospholipase L1 (2-acylglycerophosphoethanolamine, n-C18:1) (periplasm), EC 3.1.1.5
   H2O + L-2-Lysophosphatidylethanolamine → H+ + Glycerophosphoethanolamine + octadecenoate  (cytosol)

348. Lysophospholipase L1 (2-acylglycerophosphoglycerol, n-C12:0) (periplasm), EC 3.1.1.5
   H2O + 1-Acyl-sn-glycero-3-phosphoglycerol dodecanoyl → H+ + ddca + Glycerophosphoglycerol  (cytosol)

349. Glycerophosphodiester phosphodiesterase (Glycerophosphoglycerol), EC 3.1.4.46
   H2O + Glycerophosphoglycerol → Glycerol-3-phosphate + Glycerol  (cytosol)

350. Lysophospholipase L1 (2-acylglycerophosphoglycerol, n-C14:0) (periplasm), EC 3.1.1.5
   H2O + 1-Acyl-sn-glycero-3-phosphoglycerol tetradecanoyl → H+ + Glycerophosphoglycerol + Myristic acid  (cytosol)

351. Lysophospholipase L1 (2-acylglycerophosphoglycerol, n-C14:1) (periplasm), EC 3.1.1.5
   H2O + 1-Acyl-sn-glycero-3-phosphoglycerol tetradec-7-enoyl → H+ + Glycerophosphoglycerol + tetradecenoate  (cytosol)

352. Lysophospholipase L1 (2-acylglycerophosphoglycerol, n-C16:0) (periplasm), EC 3.1.1.5
   H2O + 1-Acyl-sn-glycero-3-phosphoglycerol hexadecanoyl → H+ + Palmitate + Glycerophosphoglycerol  (cytosol)

353. Lysophospholipase L1 (2-acylglycerophosphoglycerol, n-C16:1) (periplasm), EC 3.1.1.5
   H2O + 1-Acyl-sn-glycero-3-phosphoglycerol hexadec-9-enoyl → H+ + Glycerophosphoglycerol + hexadecenoate  (cytosol)

354. Lysophospholipase L1 (2-acylglycerophosphoglycerol, n-C18:0) (periplasm), EC 3.1.1.5
   H2O + 1-Acyl-sn-glycero-3-phosphoglycerol octadecanoyl → H+ + ocdca + Glycerophosphoglycerol  (cytosol)

355. Lysophospholipase L1 (2-acylglycerophosphoglycerol, n-C18:1) (periplasm), EC 3.1.1.5
   H2O + 1-Acyl-sn-glycero-3-phosphoglycerol octadec-11-enoyl → H+ + Glycerophosphoglycerol + octadecenoate  (cytosol)

356. Lysophospholipase L2 (2-acylglycerophosphotidate, n-C12:0), EC 3.1.1.5
   H2O + 2-dodecanoyl-sn-glycerol 3-phosphate → H+ + Glycerol-3-phosphate + ddca  (cytosol)

357. Lysophospholipase L2 (2-acylglycerophosphotidate, n-C14:0), EC 3.1.1.5
   H2O + 2-tetradecanoyl-sn-glycerol 3-phosphate → H+ + Glycerol-3-phosphate + Myristic acid  (cytosol)

358. Lysophospholipase L2 (2-acylglycerophosphotidate, n-C14:1), EC 3.1.1.5
   H2O + 2-tetradec-7-enoyl-sn-glycerol 3-phosphate → H+ + Glycerol-3-phosphate + tetradecenoate  (cytosol)

359. Lysophospholipase L2 (2-acylglycerophosphotidate, n-C16:0), EC 3.1.1.5
   H2O + 2-hexadecanoyl-sn-glycerol 3-phosphate → H+ + Glycerol-3-phosphate + Palmitate  (cytosol)

360. Lysophospholipase L2 (2-acylglycerophosphotidate, n-C16:1), EC 3.1.1.5
   H2O + 2-hexadec-9-enoyl-sn-glycerol 3-phosphate → H+ + Glycerol-3-phosphate + hexadecenoate  (cytosol)

361. Lysophospholipase L2 (2-acylglycerophosphotidate, n-C18:0), EC 3.1.1.5
   H2O + 2-octadecanoyl-sn-glycerol 3-phosphate → H+ + Glycerol-3-phosphate + ocdca  (cytosol)

362. Lysophospholipase L2 (2-acylglycerophosphotidate, n-C18:1), EC 3.1.1.5
   H2O + 2-octadec-11-enoyl-sn-glycerol 3-phosphate → H+ + Glycerol-3-phosphate + octadecenoate  (cytosol)

363. Lysophospholipase L2 (2-acylglycerophosphoethanolamine, n-C12:0), EC 3.1.1.5
   H2O + 2-Acyl-sn-glycero-3-phosphoethanolamine dodecanoyl → H+ + Glycerophosphoethanolamine + ddca  (cytosol)

364. Lysophospholipase L2 (2-acylglycerophosphoethanolamine, n-C14:0), EC 3.1.1.5
   H2O + 2-Acyl-sn-glycero-3-phosphoethanolamine tetradecanoyl → H+ + Glycerophosphoethanolamine + Myristic acid  (cytosol)

365. Lysophospholipase L2 (2-acylglycerophosphoethanolamine, n-C14:1), EC 3.1.1.5
   H2O + 2-Acyl-sn-glycero-3-phosphoethanolamine tetradec-7-enoyl → H+ + Glycerophosphoethanolamine + tetradecenoate  (cytosol)

366. Lysophospholipase L2 (2-acylglycerophosphoethanolamine, n-C16:0), EC 3.1.1.5
   H2O + 2-Acyl-sn-glycero-3-phosphoethanolamine (n-C16:0) → H+ + Palmitate + Glycerophosphoethanolamine  (cytosol)

367. Lysophospholipase L2 (2-acylglycerophosphoethanolamine, n-C16:1), EC 3.1.1.5
   H2O + 2-Acyl-sn-glycero-3-phosphoethanolamine hexadec-9-enoyl → H+ + Glycerophosphoethanolamine + hexadecenoate  (cytosol)

368. Lysophospholipase L2 (2-acylglycerophosphoethanolamine, n-C18:0), EC 3.1.1.5
   H2O + 2-Acyl-sn-glycero-3-phosphoethanolamine (n-C18:0) → H+ + Glycerophosphoethanolamine + ocdca  (cytosol)

369. Lysophospholipase L2 (2-acylglycerophosphoethanolamine, n-C18:1), EC 3.1.1.5
   H2O + 2-Acyl-sn-glycero-3-phosphoethanolamine octadec-11-enoyl → H+ + Glycerophosphoethanolamine + octadecenoate  (cytosol)

370. Lysophospholipase L2 (2-acylglycerophosphoglycerol, n-C12:0), EC 3.1.1.5
   H2O + 2-Acyl-sn-glycero-3-phosphoglycerol dodecanoyl → H+ + ddca + Glycerophosphoglycerol  (cytosol)

371. Lysophospholipase L2 (2-acylglycerophosphoglycerol, n-C14:0), EC 3.1.1.5
   H2O + 2-Acyl-sn-glycero-3-phosphoglycerol tetradecanoyl → H+ + Glycerophosphoglycerol + Myristic acid  (cytosol)

372. Lysophospholipase L2 (2-acylglycerophosphoglycerol, n-C14:1), EC 3.1.1.5
   H2O + 2-Acyl-sn-glycero-3-phosphoglycerol tetradec-7-enoyl → H+ + Glycerophosphoglycerol + tetradecenoate  (cytosol)

373. Lysophospholipase L2 (2-acylglycerophosphoglycerol, n-C16:0), EC 3.1.1.5
   H2O + 2-Acyl-sn-glycero-3-phosphoglycerol hexadecanoyl → H+ + Palmitate + Glycerophosphoglycerol  (cytosol)

374. Lysophospholipase L2 (2-acylglycerophosphoglycerol, n-C16:1), EC 3.1.1.5
   H2O + 2-Acyl-sn-glycero-3-phosphoglycerol hexadec-9-enoyl → H+ + Glycerophosphoglycerol + hexadecenoate  (cytosol)

375. Lysophospholipase L2 (2-acylglycerophosphoglycerol, n-C18:0), EC 3.1.1.5
   H2O + 2-Acyl-sn-glycero-3-phosphoglycerol octadecanoyl → H+ + ocdca + Glycerophosphoglycerol  (cytosol)

376. Lysophospholipase L2 (2-acylglycerophosphoglycerol, n-C18:1), EC 3.1.1.5
   H2O + 2-Acyl-sn-glycero-3-phosphoglycerol octadec-11-enoyl → H+ + Glycerophosphoglycerol + octadecenoate  (cytosol)

377. Lysyl-tRNA synthetase, EC 6.1.1.6
   ATP + L-Lysine + H+ + tRNA(Lys) → PPi + AMP + L-Lysine-tRNA (Lys)  (cytosol)

378. murein L,D-carboxypeptidase (murein5px4p) (periplasm), EC 3.4.17.13
   H2O + two disacharide linked murein units, pentapeptide crosslinked tetrapeptide (A2pm->D-ala) (middle of chain) ⇌ Ala-Ala + two disacharide linked murein units, tripeptide crosslinked tetrapeptide (A2pm->D-ala) (middle of chain)  (cytosol)

379. murein L,D-carboxypeptidase (murein5p5p) (periplasm), EC 3.4.17.13
   H2O + two linked disacharide pentapeptide murein units (uncrosslinked, middle of chain) ⇌ Ala-Ala + two linked disacharide pentapeptide and tripeptide murein units (uncrosslinked, middle of chain)  (cytosol)

380. 5'-nucleotidase (dIMP), EC 3.1.3.5
   H2O + dIMP → Phosphate + H+ + Deoxyinosine  (cytosol)

381. Nucleoside triphosphate tripolyhydrolase, EC 3.1.5.1
   H2O + GTP → H+ + Guanosine + Triphosphate  (cytosol)

382. phosphoadenylyl-sulfate reductase (glutaredoxin), EC 1.8.4.8
   3-phosphoadenylylsulfate + glutaredoxin (reduced) → Adenosine 3-5-bisphosphate + Sulfite + glutaredoxin (oxidized)  (cytosol)

383. Adenosine 3',5'-bisphosphate 3'(2')-phosphohydrolase, EC 3.1.3.7
   H2O + Adenosine 3-5-bisphosphate → Phosphate + AMP + H+  (cytosol)

384. UDP-N-acetyl-D-glucosamine pyrophosphohydrolase (periplasm), EC 3.6.1.45
   H2O + UDP-N-acetylglucosamine → UMP + N-Acetyl-D-glucosamine1-phosphate  (cytosol)

385. N-acetyl-D-glucosamine 1-phosphatase (periplasm), EC 3.1.3.10
   H2O + N-Acetyl-D-glucosamine1-phosphate → Phosphate + H+ + N-Acetyl-D-glucosamine  (cytosol)

386. UDPgalactose pyrophosphohydrolase, EC 3.6.1.45
   H2O + UDP-galactose → UMP + D-Galactose 1-phosphate  (cytosol)

387. UDP-D-glucuronate pyrophosphohydrolase (periplasm), EC 3.6.1.45
   H2O + UDPglucuronate → UMP + D-Glucuronate 1-phosphate  (cytosol)

388. L-sorbitol dehydrogenase (L-sorbose-producing), EC 1.1.1.14
   NADH + H+ + L-Sorbose → NAD + D-Gulitol  (cytosol)

389. 1,4-alpha-glucan branching enzyme, EC 2.4.1.18
   Amylose ⇌ Glycogen  (cytosol)

390. cpd00155 phosphorylase, EC 2.4.1.1
   Phosphate + H+ + Glycogen ⇌ Glucose-1-phosphate + glycogen(n-1)  (cytosol)

391. glycogen phosphorylase, EC 2.4.1.1
   Phosphate + H+ + branching glycogen ⇌ Glucose-1-phosphate + glycogen(n-1)branch  (cytosol)

392. glycogen synthase (ADPGlc), EC 2.4.1.21
   ADPglucose + glycogen(n-1) ⇌ ADP + Glycogen  (cytosol)

393. 1,4-alpha-glucan branching enzyme (glycogen -> bglycogen), EC 2.4.1.18
   Glycogen ⇌ branching glycogen  (cytosol)

394. glutamate-5-semialdehyde dehydrogenase, EC 1.2.1.41
   NADH + L-Glutamyl 5-phosphate ⇌ NAD + Phosphate + L-Glutamate5-semialdehyde  (cytosol)

395. fatty-acid--CoA ligase (n-C26:0), peroxisomal, EC 6.2.1.3
   ATP + CoA + H+ + hexacosanoate → PPi + AMP + Hexacosanoyl-CoA  (cytosol)

396. fatty-acid--CoA ligase (n-C24:0), peroxisomal, EC 6.2.1.3
   ATP + CoA + H+ + tetracosanoate → PPi + AMP + Lignoceroyl-CoA  (cytosol)

397. fatty-acyl-ACP hydrolase, EC 3.1.2.14
   H2O + Octadecynoyl-ACP → H+ + ACP + octadecynoate  (cytosol)

398. fatty-acid--CoA ligase (octadecynoate), EC 6.2.1.3
   ATP + CoA + H+ + octadecynoate → PPi + AMP + Octadecynoyl-CoA  (cytosol)

399. biotin synthase, EC 2.8.1.6
   S + Dethiobiotin → 2 H+ + BIOT  (cytosol)

400. 4-amino-5-hydroxymethyl-2-methylpyrimidine synthetase
   AIR → Phosphate + Glycolaldehyde + Toxopyrimidine  (cytosol)

401. alpha-amylase, EC 3.2.1.1
   Starch ⇌ Dextrin  (cytosol)

402. alpha-N-arabinofuranosidase, EC 3.2.1.55
   2 H2O + Arabinan ⇌ 3 L-Arabinose  (cytosol)

403. Salicin 6-phosphate glucohydrolase, EC 3.2.1.86
   H2O + Salicin-6P → D-glucose-6-phosphate + Saligenin  (cytosol)

404. xylan 1,4-beta-xylosidase, EC 3.2.1.37
   H2O + 1,4-beta-D-Xylan ⇌ Xylose  (cytosol)

405. fatty-acid--CoA ligase (Iso-C16:1), EC 6.2.1.3
   ATP + CoA + Fatty acid (Iso-C16:1) → PPi + AMP + Iso-C16:1 CoA  (cytosol)

406. fatty-acid--CoA ligase (anteiso-C17:1), EC 6.2.1.3
   ATP + CoA + Fatty acid (Anteiso-C17:1) → PPi + AMP + Anteiso-C17:1 CoA  (cytosol)

407. fatty-acid--CoA ligase (Iso-C17:1), EC 6.2.1.3
   ATP + CoA + Fatty acid (Iso-C17:1) → PPi + AMP + Iso-C17:1 CoA  (cytosol)

408. dCMP deaminase (CMP), EC 3.5.4.12
   H2O + CMP + H+ → NH3 + UMP  (cytosol)

409. NAD kinase (GTP), EC 2.7.1.23
   NAD + GTP → NADP + GDP  (cytosol)

410. NAD kinase (dGTP), EC 2.7.1.23
   NAD + dGTP → NADP + dGDP  (cytosol)

411. NAD kinase (dTTP), EC 2.7.1.23
   NAD + TTP → NADP + dTDP  (cytosol)

412. Phosphatidylglycerol phosphate phosphatase (Ecoli), EC 3.1.3.27
   H2O + Phosphatidylglycerophosphate → Phosphate + H+ + Phospatidylglycerol (Ecoli)  (cytosol)

413. CDP-glycerol:poly(glycerophosphate) glycerophosphotransferase, EC 2.7.8.12
   45 CDPglycerol + N-Acetyl-beta-D-mannosaminyl-1,4-N-acetyl-D- glucosaminyldiphosphoundecaprenol → 45 CMP + Prenol-45n teichoic acid  (cytosol)

414. isoheptadecanoyl-phosphatidylserine decarboxylase, EC 4.1.1.65
   CO2 + Diisoheptadecanoylphosphatidylethanolamine → 2 H+ + Diisoheptadecanoylphosphatidylserine  (cytosol)

415. anteisoheptadecanoyl-phosphatidylserine decarboxylase, EC 4.1.1.65
   CO2 + Dianteisoheptadecanoylphosphatidylethanolamine → 2 H+ + Dianteisoheptadecanoylphosphatidylserine  (cytosol)

416. isotetradecanoyl-phosphatidylserine decarboxylase, EC 4.1.1.65
   CO2 + Diisotetradecanoylphosphatidylethanolamine → 2 H+ + Diisotetradecanoylphosphatidylserine  (cytosol)

417. isopentadecanoyl-phosphatidylserine decarboxylase, EC 4.1.1.65
   CO2 + Diisopentadecanoylphosphatidylethanolamine → 2 H+ + Diisopentadecanoylphosphatidylserine  (cytosol)

418. anteisopentadecanoyl-phosphatidylserine decarboxylase, EC 4.1.1.65
   CO2 + Dianteisopentadecanoylphosphatidylethanolamine → 2 H+ + Dianteisopentadecanoylphosphatidylserine  (cytosol)

419. isohexadecanoyl-phosphatidylserine decarboxylase, EC 4.1.1.65
   CO2 + Diisohexadecanoylphosphatidylethanolamine → 2 H+ + Diisohexadecanoylphosphatidylserine  (cytosol)

420. isoheptadecanoyl-Diacylglycerol kinase, EC 2.7.1.107
   ATP + 1,2-Diisoheptadecanoyl-sn-glycerol → ADP + 1,2-diisoheptadecanoyl-sn-glycerol 3-phosphate  (cytosol)

421. anteisoheptadecanoyl-Diacylglycerol kinase, EC 2.7.1.107
   ATP + 1,2-Dianteisoheptadecanoyl-sn-glycerol → ADP + 1,2-dianteisoheptadecanoyl-sn-glycerol 3-phosphate  (cytosol)

422. isotetradecanoyl-Diacylglycerol kinase, EC 2.7.1.107
   ATP + 1,2-Diisotetradecanoyl-sn-glycerol → ADP + 1,2-diisotetradecanoyl-sn-glycerol 3-phosphate  (cytosol)

423. isopentadecanoyl-Diacylglycerol kinase, EC 2.7.1.107
   ATP + 1,2-Diisopentadecanoyl-sn-glycerol → ADP + 1,2-diisopentadecanoyl-sn-glycerol 3-phosphate  (cytosol)

424. anteisopentadecanoyl-Diacylglycerol kinase, EC 2.7.1.107
   ATP + 1,2-Dianteisopentadecanoyl-sn-glycerol → ADP + 1,2-dianteisopentadecanoyl-sn-glycerol 3-phosphate  (cytosol)

425. isohexadecanoyl-Diacylglycerol kinase, EC 2.7.1.107
   ATP + 1,2-Diisohexadecanoyl-sn-glycerol → ADP + 1,2-diisohexadecanoyl-sn-glycerol 3-phosphate  (cytosol)

426. palmitoyl-lipoteichoic acid synthesis (n=24), linked, unsubstituted, EC 2.7.8.12
   24 CDPglycerol + Diglucosyl-1,2 dipalmitoylglycerol → 24 CMP + Palmitoyllipoteichoic acid (n=24), linked, unsubstituted  (cytosol)

427. myristoyl-lipoteichoic acid synthesis (n=24), linked, unsubstituted, EC 2.7.8.12
   24 CDPglycerol + Diglucosyl-1,2 dimyristoylglycerol → 24 CMP + Myristoyllipoteichoic acid (n=24), linked, unsubstituted  (cytosol)

428. stearoyl-lipoteichoic acid synthesis (n=24), linked, unsubstituted, EC 2.7.8.12
   24 CDPglycerol + Diglucosyl-1,2 distearoylglycerol → 24 CMP + Stearoyllipoteichoic acid (n=24), linked, unsubstituted  (cytosol)

429. isoheptadecanoyl-lipoteichoic acid synthesis (n=24), linked, unsubstituted, EC 2.7.8.12
   24 CDPglycerol + Diglucosyl-1,2 diisoheptadecanoylglycerol → 24 CMP + Isoheptadecanoyllipoteichoic acid (n=24), linked, unsubstituted  (cytosol)

430. anteisoheptadecanoyl-lipoteichoic acid synthesis (n=24), linked, unsubstituted, EC 2.7.8.12
   24 CDPglycerol + Diglucosyl-1,2 dianteisoheptadecanoylglycerol → 24 CMP + Anteisoheptadecanoyllipoteichoic acid (n=24), linked, unsubstituted  (cytosol)

431. isotetradecanoyl-lipoteichoic acid synthesis (n=24), linked, unsubstituted, EC 2.7.8.12
   24 CDPglycerol + Diglucosyl-1,2 diisotetradecanoylglycerol → 24 CMP + Isotetradecanoyllipoteichoic acid (n=24), linked, unsubstituted  (cytosol)

432. isopentadecanoyl-lipoteichoic acid synthesis (n=24), linked, unsubstituted, EC 2.7.8.12
   24 CDPglycerol + Diglucosyl-1,2 diisopentadecanoylglycerol → 24 CMP + Isopentadecanoyllipoteichoic acid (n=24), linked, unsubstituted  (cytosol)

433. anteisopentadecanoyl-lipoteichoic acid synthesis (n=24), linked, unsubstituted, EC 2.7.8.12
   24 CDPglycerol + Diglucosyl-1,2 dianteisopentadecanoylglycerol → 24 CMP + Anteisopentadecanoyllipoteichoic acid (n=24), linked, unsubstituted  (cytosol)

434. isohexadecanoyl-lipoteichoic acid synthesis (n=24), linked, unsubstituted, EC 2.7.8.12
   24 CDPglycerol + Diglucosyl-1,2 diisohexadecanoylglycerol → 24 CMP + Isohexadecanoyllipoteichoic acid (n=24), linked, unsubstituted  (cytosol)

435. fatty-acid--CoA ligase (Iso-C14:0), EC 6.2.1.3
   ATP + CoA + H+ + fa1 → PPi + AMP + Iso-C14:0 CoA  (cytosol)

436. fatty-acid--CoA ligase (anteiso-C15:0), EC 6.2.1.3
   ATP + CoA + H+ + fa4 → PPi + AMP + Anteiso-C15:0 CoA  (cytosol)

437. fatty-acid--CoA ligase (Iso-C15:0), EC 6.2.1.3
   ATP + CoA + H+ + fa3 → PPi + AMP + Iso-C15:0 CoA  (cytosol)

438. fatty-acid--CoA ligase (Iso-C16:0), EC 6.2.1.3
   ATP + CoA + H+ + fa6 → PPi + AMP + Iso-C16:0 CoA  (cytosol)

439. fatty-acid--CoA ligase (anteiso-C17:0), EC 6.2.1.3
   ATP + CoA + H+ + fa12 → PPi + AMP + Anteiso-C17:0 CoA  (cytosol)

440. fatty-acid--CoA ligase (Iso-C17:0), EC 6.2.1.3
   ATP + CoA + H+ + fa11 → PPi + AMP + Iso-C17:0 CoA  (cytosol)

441. S-Adenosyl-L-methionine:tRNA (guanine-N1-)-methyltransferase, EC 2.1.1.31
   S-Adenosyl-L-methionine + tRNA guanine → S-Adenosyl-homocysteine + H+ + tRNA containing N1-methylguanine  (cytosol)

442. S-Adenosyl-L-methionine:tRNA (guanine-N7-)-methyltransferase, EC 2.1.1.33
   S-Adenosyl-L-methionine + tRNA guanine → S-Adenosyl-homocysteine + tRNA containing N7-methylguanine  (cytosol)

443. rxn11599, EC 3.5.2.6
   H2O + Penicillin G → H+ + Benzylpenicilloic acid  (cytosol)

444. ferrochelatase
   Fe2+ + Protoporphyrin ⇌ Heme + 2 H+  (cytosol)

445. adenine phosphoribosyltransferase, EC 2.4.2.7
   PPi + AICAR ⇌ PRPP + C04051  (cytosol)

446. 3-Hydroxybutyryl-CoA-hydratase
   H2O + Crotonyl-CoA ⇌ 3-Hydroxybutyryl-CoA  (cytosol)

447. 3-Hydroxybutyryl-CoA-reductase
   NAD + 3-Hydroxybutyryl-CoA ⇌ NADH + H+ + Acetoacetyl-CoA  (cytosol)

448. ferredoxin-NADP reductase, EC 1.18.1.2
   NADP + H+ + ferrodoxin (reduced form 4:2) ⇌ NADPH + ferrodoxin (oxidized form 4:2)  (cytosol)

449. proline oxidase, EC 1.5.1.2
   L-Proline + Ubiquinone-8 → H+ + 1-Pyrroline-5-carboxylate + Ubiquinol-8  (cytosol)

450. Peptidoglycan subunit synthesis
   2 Undecaprenyl-diphospho-N-acetylmuramoyl--N-acetylglucosamine-L-ala-D-glu-meso-2-6-diaminopimeloyl-D-ala-D-ala → 2 H+ + 2 Bactoprenyl diphosphate + two linked disacharide pentapeptide murein units (uncrosslinked, middle of chain)  (cytosol)

451. ATP:N-acetyl-D-hexosamine 1-phosphotransferase, EC 2.7.1.162
   ATP + N-Acetyl-D-hexosamine ⇌ ADP + N-Acetyl-alpha-D-hexosamine 1-phosphate  (cytosol)

452. [enzyme]-S-sulfanylcysteine:tRNA-uridine sulfurtransferase(ATP-hydrolysing), EC 2.8.1.4
   ATP + tRNA uridine + C15812 ⇌ PPi + AMP + C15811 + tRNA containing s2U  (cytosol)

453. N-acyl-L-homoserine-lactone lactonohydrolase, EC 3.1.1.81
   H2O + N-Acyl-L-homoserine lactone ⇌ N-Acyl-L-homoserine  (cytosol)

454. Ferrocytochrome-c:hydrogen-peroxide oxidoreductase, EC 1.11.1.5
   H2O2 + 2 H+ + 2 Cytochrome c2+ → 2 H2O + 2 Cytochrome c3+  (cytosol)

455. AMP,sulfite:(acceptor) oxidoreductase, EC 1.8.99.2
   AMP + Cytochrome c3+ + Selenite → 2 H+ + Cytochrome c2+ + Adenylylselenate  (cytosol)

456. AMP,sulfite:(acceptor) oxidoreductase, EC 1.8.99.2
   2 Cytochrome c2+ + Adenylylselenate → AMP + 2 Cytochrome c3+ + Selenite  (cytosol)

457. ATP:[protein]-L-tyrosine O-phosphotransferase (receptor-type), EC 2.7.10.1, 2.7.10.2, 2.7.12.1, 2.7.12.2
   ATP + Protein tyrosine → ADP + Protein tyrosine phosphate  (cytosol)

458. Protein-tyrosine-phosphate phosphohydrolase, EC 3.1.3.48
   H2O + Protein tyrosine phosphate → Phosphate + H+ + Protein tyrosine  (cytosol)

459. Alditol:NAD+ 1-oxidoreductase, EC 1.1.1.21
   NADH + H+ + Aldose → NAD + Alditol  (cytosol)

460. Alditol:NADP+ 1-oxidoreductase, EC 1.1.1.21
   NADP + Alditol ⇌ NADPH + H+ + Aldose  (cytosol)